Pathway: Benzoate degradation - Coraliomargarita akajimensis
KEGG pathway caa00362
Organism: Coraliomargarita akajimensis (Prokaryotes > Bacteria > Verrucomicrobiota > Coraliomargarita)
The steps and any description are KEGG's general ones. This genome's genes are matched to them by orthology.
Class: Metabolism > Xenobiotics biodegradation and metabolism

[Reactions]
* Cyclohexane-1-carboxylate => trans-4-Hydroxycyclohexanecarboxylate. Cyclohexane-1-carboxylate + 2 Reduced ferredoxin + Oxygen + 2 H+ <=> trans-4-Hydroxycyclohexanecarboxylate + 2 Oxidized ferredoxin + H2O (R13327, EC 1.14.15.40). Catalysed by ferredoxin, 2Fe-2S: Caka_0894.
* 2-Hydroxy-2,4-pentadienoate => 4-Hydroxy-2-oxopentanoate. 2-Hydroxy-2,4-pentadienoate + H2O <=> 4-Hydroxy-2-oxopentanoate (R02601, EC 4.2.1.80). Catalysed by 2-keto-4-pentenoate hydratase: Caka_0966.
* Glutaconyl-1-CoA => Crotonoyl-CoA. Glutaconyl-1-CoA <=> Crotonoyl-CoA + CO2 (R03028, EC 1.3.8.6, 7.2.4.5). Catalysed by carboxybiotin decarboxylase: Caka_0796; glutaconyl-CoA/methylmalonyl-CoA decarboxylase subunit gamma: Caka_0797.

[Other genes on the map]
* Caka_0525: Dimethylmenaquinone methyltransferase
